One subsystem of EMBL GEMs Deinococcus wulumuqiensis R13, a genome-scale metabolic model of Deinococcus wulumuqiensis R13: 3 reactions and 1 gene.
The model file names no subsystems; reactions are grouped by the subsystem or pathway that their identifiers have in BiGG, VMH, KEGG or MetaCyc, so a group may be only a fragment of its pathway.

1. Betaine-aldehyde dehydrogenase, EC 1.2.1.8
   Betaine aldehyde + H2O + NAD+ => Glycine betaine + 2 H+ + NADH  (cytosol)

2. Glycine-cleavage complex, EC 1.4.4.2
   Glycine + H+ + Lipoylprotein => CO2 + S Aminomethyldihydrolipoylprotein  (cytosol)

3. SER AL, EC 4.3.1.19
   L-Serine => H+ + Pyruvate + Ammonia  (cytosol)
   Genes: WP_017871374.1

Subsystem: Glycine, serine and threonine metabolism